Tbcb
Organism: Mus musculus (translated from human by orthology)
Evidence: text mining, prediction, high-throughput screens or automatic expansion of pathway diagrams; not curated as such by hand
Identifier: Q9D1E6
Protein name: Tubulin-folding cofactor B

Text-mined or predicted regulation:
1. Transcription factors without a cited paper, each regulates transcription of Tbcb: Ctcf, Egr1, Esr1, Ets1, Fos, Foxp1, Hnf4a, Runx1, Stat1, Tfap2c [PAZAR, DoRothEA confidence D]; Deaf1, Etv4, Klf13, Mbd2, Setdb1, Thap1, Zbtb33, Zhx2 [ReMap, DoRothEA confidence D]; Max [ENCODE-proximal]; Nrf1 [HOCOMOCO, ReMap, DoRothEA confidence C]